# X-linked mental retardation Gustavson type

Organism: Mus musculus
Source: Rat Genome Database disease ontology annotations
Evidence codes: ISO sequence orthology

A syndromic X-linked intellectual disability that is characterized by intrauterine growth retardation, microcephaly, hypotonia, and severe global developmental delay, usually resulting in death in infancy or early childhood that has material basis in hemizygous mutation in the RBMX gene on chromosome Xq26.

Genes annotated directly (1):
- Rbmx (RNA binding motif protein, X chromosome): ISO from CTD; ISO from OMIM

Identifier: DOID:0081123
Synonyms: GUST; Gustavson syndrome; Gustavson type of X-linked syndromic intellectual developmental disorder; intellectual developmental disorder with optic atrophy, deafness, and seizures; intellectual developmental disorder, X-linked syndromic, Gustavson type; Mental retardation with optic atrophy, deafness, and seizures
Parent terms: is a syndromic X-linked intellectual disability; is a visual epilepsy; is a optic atrophy; is a Deafness
